Organism: Hyphopichia burtonii NRRL Y-1933. Proteins placed by automatic annotation (unreviewed entries).

Member: alcohol oxidase (EC 1.1.3.13). Genes: HYPBUDRAFT_153069 (A0A1E4RIS7), HYPBUDRAFT_153068 (A0A1E4RIU5)
  a primary alcohol + O2 = an aldehyde + H2O2 [RHEA:19829]

Pathway: methane degradation (energy metabolism) in Hyphopichia burtonii NRRL Y-1933.
